OTUD6B: predicted functional interactions
Reactome functional interaction network. Organism: Homo sapiens.

OTUD6B has a predicted functional interaction (classifier score) with OTUB1 (0.88), SERBP1 (0.89).